L-proline biosynthesis in Malurus elegans

Class: Amino-acid biosynthesis. Proteins placed by automatic annotation (unreviewed entries).

Sub-pathway: L-glutamate 5-semialdehyde from L-glutamate
Step 2 of 2: glutamate-5-semialdehyde dehydrogenase (EC 1.2.1.41); glutamate 5-kinase (EC 2.7.2.11). Genes: Aldh18a1 (MALELE_R03945, A0A7K6G7D5)
  L-glutamate 5-semialdehyde + phosphate + NADP(+) = L-glutamyl 5-phosphate + NADPH + H(+) [RHEA:19541]
  L-glutamate + ATP = L-glutamyl 5-phosphate + ADP [RHEA:14877]

Sub-pathway: L-glutamate 5-semialdehyde from L-ornithine
Step 1 of 1: ornithine aminotransferase (EC 2.6.1.13). Genes: Oat (MALELE_R12099, A0A7K6GW99)
  a 2-oxocarboxylate + L-ornithine = L-glutamate 5-semialdehyde + an L-alpha-amino acid [RHEA:13877]
  L-ornithine + 2-oxoglutarate = L-glutamate 5-semialdehyde + L-glutamate [RHEA:25160]

Sub-pathway: L-proline from L-glutamate 5-semialdehyde
Step 1 of 1: pyrroline-5-carboxylate reductase (EC 1.5.1.2). Genes: Pycr2 (MALELE_R10473, A0A7K6GR82)
  L-proline + NAD(+) = (S)-1-pyrroline-5-carboxylate + NADH + 2 H(+) [RHEA:14105]
  L-proline + NADP(+) = (S)-1-pyrroline-5-carboxylate + NADPH + 2 H(+) [RHEA:14109]
Step 1 of 1: pyrroline-5-carboxylate reductase (EC 1.5.1.2). Genes: Pycr3 (MALELE_R06729, A0A7K6H592)
  L-proline + NADP(+) = (S)-1-pyrroline-5-carboxylate + NADPH + 2 H(+) [RHEA:14109]
  L-proline + NAD(+) = (S)-1-pyrroline-5-carboxylate + NADH + 2 H(+) [RHEA:14105]
